L-proline degradation

Organism: Zea mays M37W
Source: MaizeGDB_E2P2_M37W E2P2 pathway table (computationally predicted pathway/genome database)

Reaction steps:
1. an electron-transfer quinone + L-proline [in] => an electron-transfer quinol + H+ [in] + (S)-1-pyrroline-5-carboxylate [in] (EC 1.5.5.2; RXN-14903; location: inner membrane (sensu Gram-negative Bacteria))
   enzyme: proline dehydrogenase, encoded by Zm00032ab023610, Zm00032ab408390
2. H+ + H2O + (S)-1-pyrroline-5-carboxylate <=> L-glutamate 5-semialdehyde (SPONTPRO-RXN; spontaneous)
3. L-glutamate 5-semialdehyde + H2O + NAD+ => L-glutamate + NADH + 2 H+ (EC 1.2.1.88; RXN-14116)
   enzyme: L-glutamate gamma-semialdehyde dehydrogenase, encoded by Zm00032ab141270, Zm00032ab141990, Zm00032ab266220, Zm00032ab302170, Zm00032ab306950, Zm00032ab363420, Zm00032ab383630

Genes (9): Zm00032ab023610, Zm00032ab408390, Zm00032ab141270, Zm00032ab141990, Zm00032ab266220, Zm00032ab302170, Zm00032ab306950, Zm00032ab363420, Zm00032ab383630

Identifier: PROUT-PWY
Synonyms: L-proline utilization
Pathway class: L-proline Degradation
Evidence in the reference record: experimental

Summary (from the reference record of this pathway):
Like in other organisms, proline degradation in plants is catalyzed by sequential actions of two enzymes, proline dehydrogenase 1 and 1-pyrroline-5-carboxylate dehydrogenase. The cofactor of the former is unknown, whereas 1-pyrroline-5-carboxylate dehydrogenase uses both NAD+ and NADP+ as a cofactor, with a preference for NAD+. Both enzymes are localized in the mitochondria [PMID 12223682].
